# Aminoacyl-tRNA biosynthesis - Thermococcus pacificus
KEGG pathway tpaf00970
Organism: Thermococcus pacificus (Prokaryotes > Archaea > Methanobacteriota > Thermococcus)
Genes are placed on KEGG's reference pathway by orthology. The organism may not use every step.
Class: Genetic Information Processing > Translation

[Reactions]
- L-Tyrosine => L-Tyrosyl-tRNA(Tyr). ATP + L-Tyrosine + tRNA(Tyr) <=> AMP + Diphosphate + L-Tyrosyl-tRNA(Tyr) (R02918, EC 6.1.1.1). Catalysed by tyrosyl-tRNA synthetase: A3L08_08965.
- L-Alanine => L-Alanyl-tRNA. ATP + L-Alanine + tRNA(Ala) <=> AMP + Diphosphate + L-Alanyl-tRNA (R03038, EC 6.1.1.7). Catalysed by alanyl-tRNA synthetase: A3L08_01040, A3L08_02465, A3L08_02615, A3L08_08395.
- L-Arginine => L-Arginyl-tRNA(Arg). ATP + L-Arginine + tRNA(Arg) <=> AMP + Diphosphate + L-Arginyl-tRNA(Arg) (R03646, EC 6.1.1.19). Catalysed by arginyl-tRNA synthetase: A3L08_06285.
- L-Asparagine => L-Asparaginyl-tRNA(Asn). ATP + L-Asparagine + tRNA(Asn) <=> AMP + Diphosphate + L-Asparaginyl-tRNA(Asn) (R03648, EC 6.1.1.22). Catalysed by asparaginyl-tRNA synthetase: A3L08_04010, A3L08_08850.
- L-Cysteine => L-Cysteinyl-tRNA(Cys). ATP + L-Cysteine + tRNA(Cys) <=> AMP + Diphosphate + L-Cysteinyl-tRNA(Cys) (R03650, EC 6.1.1.16). Catalysed by cysteinyl-tRNA synthetase: A3L08_06865.
- Glutaminyl-tRNA => L-Glutamyl-tRNA(Gln). Glutaminyl-tRNA + L-Glutamate + Orthophosphate + ADP <=> L-Glutamyl-tRNA(Gln) + L-Glutamine + ATP + H2O (R03905, EC 6.3.5.7). Catalysed by glutamyl-tRNA(Gln) amidotransferase subunit E: A3L08_05700.
- Glycine => Glycyl-tRNA(Gly). ATP + Glycine + tRNA(Gly) <=> AMP + Diphosphate + Glycyl-tRNA(Gly) (R03654, EC 6.1.1.14). Catalysed by glycyl-tRNA synthetase: A3L08_07170.
- L-Histidine => L-Histidyl-tRNA(His). ATP + L-Histidine + tRNA(His) <=> AMP + Diphosphate + L-Histidyl-tRNA(His) (R03655, EC 6.1.1.21). Catalysed by histidyl-tRNA synthetase: A3L08_02445.
- L-Isoleucine => L-Isoleucyl-tRNA(Ile). ATP + L-Isoleucine + tRNA(Ile) <=> AMP + Diphosphate + L-Isoleucyl-tRNA(Ile) (R03656, EC 6.1.1.5). Catalysed by isoleucyl-tRNA synthetase: A3L08_02875.
- L-Leucine => L-Leucyl-tRNA. ATP + L-Leucine + tRNA(Leu) <=> AMP + Diphosphate + L-Leucyl-tRNA (R03657, EC 6.1.1.4). Catalysed by leucyl-tRNA synthetase: leuS (A3L08_04440).
- L-Lysine => L-Lysyl-tRNA. ATP + L-Lysine + tRNA(Lys) <=> AMP + Diphosphate + L-Lysyl-tRNA (R03658, EC 6.1.1.6). Catalysed by lysyl-tRNA synthetase, class I: A3L08_00890.
- L-Methionine => L-Methionyl-tRNA. ATP + L-Methionine + tRNA(Met) <=> AMP + Diphosphate + L-Methionyl-tRNA (R03659, EC 6.1.1.10). Catalysed by methionyl-tRNA synthetase: A3L08_06740.
- L-Phenylalanine => L-Phenylalanyl-tRNA(Phe). ATP + L-Phenylalanine + tRNA(Phe) <=> AMP + Diphosphate + L-Phenylalanyl-tRNA(Phe) (R03660, EC 6.1.1.20). Catalysed by phenylalanyl-tRNA synthetase alpha chain: A3L08_05675; phenylalanyl-tRNA synthetase beta chain: A3L08_05670.
- L-Proline => L-Prolyl-tRNA(Pro). ATP + L-Proline + tRNA(Pro) <=> AMP + Diphosphate + L-Prolyl-tRNA(Pro) (R03661, EC 6.1.1.15). Catalysed by prolyl-tRNA synthetase: A3L08_06695.
- L-Serine => L-Seryl-tRNA(Ser). ATP + L-Serine + tRNA(Ser) <=> AMP + Diphosphate + L-Seryl-tRNA(Ser) (R03662, EC 6.1.1.11). Catalysed by seryl-tRNA synthetase: A3L08_09410.
- L-Threonine => L-Threonyl-tRNA(Thr). ATP + L-Threonine + tRNA(Thr) <=> AMP + Diphosphate + L-Threonyl-tRNA(Thr) (R03663, EC 6.1.1.3). Catalysed by threonyl-tRNA synthetase: A3L08_05575.
- L-Tryptophan => L-Tryptophanyl-tRNA(Trp). ATP + L-Tryptophan + tRNA(Trp) <=> AMP + Diphosphate + L-Tryptophanyl-tRNA(Trp) (R03664, EC 6.1.1.2). Catalysed by tryptophanyl-tRNA synthetase: A3L08_02120.
- L-Valine => L-Valyl-tRNA(Val). ATP + L-Valine + tRNA(Val) <=> AMP + Diphosphate + L-Valyl-tRNA(Val) (R03665, EC 6.1.1.9). Catalysed by valyl-tRNA synthetase: A3L08_07660.
- L-Aspartate => L-Aspartyl-tRNA(Asp). tRNA(Asp) + L-Aspartate + ATP <=> L-Aspartyl-tRNA(Asp) + Diphosphate + AMP (R05577, EC 6.1.1.12). Catalysed by aspartyl-tRNA synthetase: aspC (A3L08_04595).
- L-Glutamate => L-Glutamyl-tRNA(Glu). tRNA(Glu) + L-Glutamate + ATP <=> L-Glutamyl-tRNA(Glu) + Diphosphate + AMP (R05578, EC 6.1.1.17). Catalysed by glutamyl-tRNA synthetase: gltX (A3L08_04870).
- L-Serine => L-Seryl-tRNA(Sec). ATP + L-Serine + tRNA(Sec) <=> AMP + Diphosphate + L-Seryl-tRNA(Sec) (R08218, EC 6.1.1.11). Catalysed by seryl-tRNA synthetase: A3L08_09410.

[Other genes on the map]
- A3L08_00920: tRNA-Ala [K14218]
- A3L08_01225: tRNA-Ala [K14218]
- A3L08_04565: tRNA-Ala [K14218]
- A3L08_00795: tRNA-Arg [K14219]
- A3L08_04305: tRNA-Arg [K14219]
- A3L08_04360: tRNA-Arg [K14219]
- A3L08_04835: tRNA-Arg [K14219]
- A3L08_08855: tRNA-Arg [K14219]
- A3L08_05020: tRNA-Asn [K14220]
- A3L08_03640: tRNA-Asp [K14221]
- A3L08_05090: tRNA-Cys [K14222]
- A3L08_02000: tRNA-Gln [K14223]
- A3L08_03425: tRNA-Gln [K14223]
- A3L08_03130: tRNA-Glu [K14224]
- A3L08_07675: tRNA-Glu [K14224]
- A3L08_00710: tRNA-Gly [K14225]
- A3L08_01420: tRNA-Gly [K14225]
- A3L08_04365: tRNA-Gly [K14225]
- A3L08_01625: tRNA-His [K14226]
- A3L08_03135: tRNA-Ile [K14227]
- A3L08_00210: tRNA-Leu [K14228]
- A3L08_04235: tRNA-Leu [K14228]
- A3L08_04280: tRNA-Leu [K14228]
- A3L08_05435: tRNA-Leu [K14228]
- A3L08_09225: tRNA-Leu [K14228]
- A3L08_03645: tRNA-Lys [K14229]
- A3L08_09220: tRNA-Lys [K14229]
- A3L08_05025: tRNA-Met [K14230]
- A3L08_06370: tRNA-Met [K14230]
- A3L08_09080: tRNA-Met [K14230]
- A3L08_00705: tRNA-Phe [K14231]
- A3L08_03435: tRNA-Pro [K14232]
- A3L08_04260: tRNA-Pro [K14232]
- A3L08_04760: tRNA-Pro [K14232]
- A3L08_04210: tRNA-Ser [K14233]
- A3L08_05095: tRNA-Ser [K14233]
- A3L08_05505: tRNA-Ser [K14233]
- A3L08_07390: tRNA-Ser [K14233]
- A3L08_04765: tRNA-Thr [K14234]
- A3L08_05015: tRNA-Thr [K14234]
- A3L08_07505: tRNA-Thr [K14234]
- A3L08_01475: tRNA-Trp [K14235]
- A3L08_01565: tRNA-Tyr [K14236]
- A3L08_00785: tRNA-Val [K14237]
- A3L08_04560: tRNA-Val [K14237]
- A3L08_07045: tRNA-Val [K14237]
- A3L08_05705: glutamyl-tRNA(Gln) amidotransferase subunit
- [EC:6.3.5.7]
